# RNA biosynthesis > transcriptional regulation > transcriptional repression > LEUNIG-SEUSS repressor complex > adapter component SEU/SLK

Organism: Elaeis guineensis
Source: MapMan bin assignment (PLAZA 5.0)

Genes assigned to this bin (10):
p5.00_sc00002_p0355 p5.00_sc00016_p0115 p5.00_sc00021_p0007 p5.00_sc00024_p0019 p5.00_sc00034_p0013 p5.00_sc00045_p0083 p5.00_sc00051_p0082 p5.00_sc00051_p0083 p5.00_sc00053_p0022 p5.00_sc00053_p0023

Identifier: 15.5.51.6.2
Parent bin: RNA biosynthesis > transcriptional regulation > transcriptional repression > LEUNIG-SEUSS repressor complex
